Carbohydrate-active enzymes of one genome, by CAZy family (locus or protein name [GenBank protein]).
Glycoside Hydrolases (GH) in 12 proteins; GlycosylTransferases (GT) in 33 proteins; Carbohydrate Esterases (CE) in 1 proteins; Carbohydrate-Binding Modules (CBM) in 3 proteins

GH3 (1): FYA55_07320 (NagZ) [QGE53637.1]
GH23 (2): FYA55_17710 [QGE55708.1]; FYA55_07610 [QGE53682.1]
GH23+CBM50+CBM50 (1): FYA55_03175 [QGE52998.1]
GH31 (1): FYA55_15070 [QGE54833.1]
GH102 (1): FYA55_01630 [QGE52735.1]
GH103 (2): FYA55_05120 (MltB) [QGE53294.1]; FYA55_04940 [QGE53262.1]
GH105 (1): FYA55_01310 [QGE52684.1]
GHnc (3): FYA55_15720 [QGE54929.1]; FYA55_09560 (MltG) [QGE53981.1]; FYA55_02020 [QGE52803.1]
GT2 (4): FYA55_10370 (fragment) [QGE55566.1]; FYA55_13630 [QGE54608.1]; FYA55_05445 [QGE53348.1]; FYA55_03265 [QGE53010.1]
GT4 (12): FYA55_14245 [QGE54711.1]; FYA55_05450 [QGE53349.1]; FYA55_00475 (fragment) [QGE52549.1]; FYA55_12790 [QGE54480.1]; FYA55_01130 [QGE52659.1]; FYA55_17785 [QGE55273.1]; FYA55_14240 [QGE54710.1]; FYA55_10345 [QGE54109.1]; FYA55_14260 [QGE54713.1]; FYA55_18130 [QGE55336.1]; FYA55_05460 [QGE53351.1]; FYA55_05435 [QGE53346.1]
GT9 (2): FYA55_17965 (WaaC) [QGE55307.1]; FYA55_05475 [QGE53354.1]
GT19 (1): FYA55_09690 (LpxB) [QGE54002.1]
GT28 (1): FYA55_03605 (MurG) [QGE53058.1]
GT30 (1): FYA55_17960 [QGE55306.1]
GT51 (4): FYA55_06195 (PbpC) [QGE53458.1]; FYA55_00400 [QGE52536.1]; FYA55_06505 [QGE53506.1]; FYA55_02705 (MtgA) [QGE52922.1]
GT104 (1): FYA55_15740 (EarP) [QGE54933.1]
GT107+GT107 (1): FYA55_15015 (fragment) [QGE55664.1]
GT119 (2): FYA55_01955 (RodA) [QGE52792.1]; FYA55_03600 (FtsW) [QGE53057.1]
GT121 (3): FYA55_17990 [QGE55312.1]; FYA55_13040 [QGE54522.1]; FYA55_11555 (fragment) [QGE54304.1]
GTnc (1): FYA55_11570 [QGE54305.1]
CE11 (1): FYA55_03635 [QGE53064.1]
CBM50 (2): FYA55_10710 [QGE55573.1]; FYA55_06815 [QGE53551.1]

Name of this entry: Bordetella holmesii H108.